Organism: Affinirhizobium rhizoryzae. Proteins placed by automatic annotation (unreviewed entries).

Sub-pathway: FAD from FMN
Step 1 of 1: FAD synthase (EC 2.7.7.2); riboflavin kinase (EC 2.7.1.26). Genes: GGQ72_001572 (A0A7W6LEW6)
  FMN + ATP + H(+) = FAD + diphosphate [RHEA:17237]
  riboflavin + ATP = FMN + ADP + H(+) [RHEA:14357]

Pathway: FAD biosynthesis (cofactor biosynthesis) in Affinirhizobium rhizoryzae.
